# Vitamin digestion and absorption - Gavia stellata (red-throated loon)
KEGG pathway gste04977
Organism: Gavia stellata (red-throated loon) (Eukaryotes > Animals > Birds > other Neoaves)
Genes are placed on KEGG's reference pathway by orthology. The organism may not use every step.
Only part of this genome's gene assignments is listed here.
Class: Organismal Systems > Digestive system

Vitamins are a diverse and chemically unrelated group of organic substances that share a common feature of being essential for normal health and well-being. They catalyze numerous biochemical reactions. Because humans and other mammals cannot synthesize these compounds (except for some synthesis of niacin), they must obtain them from exogenous sources via intestinal absorption. Vitamins are classified based on their solubility in water or fat. Most of the water-soluble vitamins are transported across the small intestinal membrane by carrier-mediated mechanisms, but vitamin B12, cobalamin, is transported by a receptor-mediated mechanism. Intestinal absorption of fat-soluble vitamins requires all of the processes needed for fat absorption. After digestion, these vitamins and the products of pancreatic hydrolysis of triglycerides (TG) are emulsified by bile salts to form mixed micelles which are taken up by intestinal enterocytes and incorporated into chylomicrons (CM). CM are then secreted into the lymphatic system, and finally moves into the plasma.

[Interactions and regulation (reference wiring, genes placed by orthology)]
- Cyanocobalamin/Methylcobalamin/Cobamide coenzyme binds MMACHC.
- Retinol binds RBP2.

[Genes]
- BTD (104254419): biotinidase [K01435; EC 3.5.1.12]
- 104250332: ATP-binding cassette, subfamily C (CFTR/MRP), member 1 [K05665; EC 7.6.2.3]
- ABCD4 (104263463): ATP-binding cassette, subfamily D (ALD), member 4 [K05678; EC 7.6.2.8]
- SCARB1 (104256526): scavenger receptor class B member 1 [K13885]
- 104262443: pancreatic triacylglycerol lipase [K14073; EC 3.1.1.3]
- APOB (104260983): LOW QUALITY PROTEIN: apolipoprotein B-100 [K14462]
- 104264353: putative N-acetylated-alpha-linked acidic dipeptidase [K14592; EC 3.4.17.21]
- SLC19A3 (104250454): solute carrier family 19 (thiamine transporter), member 2/3 [K14610]
- SLC19A2 (104257436): solute carrier family 19 (thiamine transporter), member 2/3 [K14610]
- 104257057: solute carrier family 23 (nucleobase transporter), member 1 [K14611]
- SLC46A1 (104264883): MFS transporter, PCFT/HCP family, solute carrier family 46 (folate transporter), member 1 [K14613]
- LMBRD1 (104259657): LMBR1 domain-containing protein 1 [K14617]
- MMACHC (104252201): cyanocobalamin reductase (cyanide-eliminating) / alkylcobalamin dealkylase [K14618; EC 1.16.1.6, 2.5.1.151]
- SLC52A3 (104251987): riboflavin transporter 2 [K14620]
- RBP2 (104258399): retinol binding protein 2 [K14622]
